Solute transport > primary active transport > V-type ATPase complex > peripheral V1 subcomplex > subunit D
Marchantia polymorpha, MapMan bin assignment (PLAZA 5.0)

Identifier: 24.1.1.2.4
Parent bin: Solute transport > primary active transport > V-type ATPase complex > peripheral V1 subcomplex

Genes assigned to this bin (1):
- Mapoly0105s0055
